KBase model GCF_000016785.1: Butanoate metabolism
Organism: Thermotoga petrophila RKU-1
3 reactions and 3 genes.
The model file names no subsystems; reactions are grouped by the subsystem or pathway that their identifiers have in BiGG, VMH, KEGG or MetaCyc, so a group may be only a fragment of its pathway.

- NADH + H+ + Butanal ⇌ NAD + n-Butanol in the cytosol. rxn02527 (EC 1.1.1.-), encoded by TPET_RS00540.
- Phosphate + Butyryl-CoA ⇌ CoA + Butanoylphosphate in the cytosol. butanoyl-CoA:phosphate butanoyltransferase (EC 2.3.1.19), encoded by TPET_RS05300.
- ATP + Butyrate ⇌ ADP + Butanoylphosphate in the cytosol. ATP:butanoate 1-phosphotransferase (EC 2.7.2.7), encoded by TPET_RS05295.